Organism: Anaerorhabdus furcosa. Proteins placed by automatic annotation (unreviewed entries).

Member: glucose-1-phosphate adenylyltransferase (EC 2.7.7.27). Genes: glgC (SAMN02745191_0297, A0A1T4K474)
  alpha-D-glucose 1-phosphate + ATP + H(+) = ADP-alpha-D-glucose + diphosphate [RHEA:12120]
Member: starch synthase (EC 2.4.1.21). Genes: glgA (SAMN02745191_0295, A0A1T4K4G4)
  [(1->4)-alpha-D-glucosyl](n) + ADP-alpha-D-glucose = [(1->4)-alpha-D-glucosyl](n+1) + ADP + H(+) [RHEA:18189]
Other members. Genes: SAMN02745191_0314 (A0A1T4K515)

Pathway: glycogen biosynthesis (glycan biosynthesis) in Anaerorhabdus furcosa.
